A KEGG organism pathway
Organism: Dipodomys ordii (Ord's kangaroo rat) (Eukaryotes > Animals > Mammals > Rodents)
Projected from a reference pathway through KEGG orthologs, so not all of it need apply to this organism.

## Interactions and regulation (reference wiring, genes placed by orthology)
* Key: -> activation, -| inhibition, => induced expression, =| repressed expression, --- binding, -+- dissociation, ..> indirect effect, -/- lost interaction, ... state change.
* Cga/Lhb -> Lhcgr
* Lhcgr -> Gnas/105991667 [GNAS]
* Gnas/105991667 [GNAS] -> Adcy1 group (Adcy1, Adcy2, Adcy3, Adcy4, Adcy5, Adcy6, Adcy7, Adcy8, Adcy9); Pla2g4e group (Pla2g4e, Pla2g4d, Pla2g4a, Pla2g4c, 105981182 [PLA2G4])
* Adcy1 group -> 3',5'-Cyclic AMP
* 3',5'-Cyclic AMP -> Prkacb/Prkaca; Pla2g4e group; 105982720 [ACOT1_2_4] group (105982720 [ACOT1_2_4], 105982888 [ACOT1_2_4], 105985108 [ACOT1_2_4], 105985118 [ACOT1_2_4])
* Prkacb/Prkaca => Star; 105986673 [CYP17A]; 105991916 [HSD3B]/105991917 [HSD3B] (indirect effect)
* Ins -> Insr
* Igf1 -> Igf1r
* Cga/Fshb -> Fshr
* Fshr -> Gnas/105991667 [GNAS]
* Prkacb/Prkaca => 105981070 [CYP19A]; Hsd17b2; Hsd17b1/Hsd17b7 (indirect effect)

## Genes
* Hsd17b1 (106002862): estradiol 17-beta-dehydrogenase 1 isoform X1 [K00044; EC 1.1.1.62]
* 105991916: 3 beta-hydroxysteroid dehydrogenase/Delta 5-->4-isomerase type 4-like isoform X1 [K00070; EC 1.1.1.145, 5.3.3.1]
* 105991917: 3 beta-hydroxysteroid dehydrogenase type 3-like isoform X1 [K00070; EC 1.1.1.145, 5.3.3.1]
* Alox5 (106001013): arachidonate 5-lipoxygenase [K00461; EC 1.13.11.34]
* 105982351: cholesterol side-chain cleavage enzyme, mitochondrial [K00498; EC 1.14.15.6]
* 105986673: steroid 17-alpha-hydroxylase/17,20 lyase [K00512; EC 1.14.14.19, 1.14.14.32]
* 105982720: acyl-coenzyme A thioesterase 3-like [K01068; EC 3.1.2.2]
* 105982888: acyl-coenzyme A thioesterase 2, mitochondrial-like [K01068; EC 3.1.2.2]
* 105985108: acyl-coenzyme A thioesterase 1-like [K01068; EC 3.1.2.2]
* 105985118: acyl-coenzyme A thioesterase 2, mitochondrial-like isoform X1 [K01068; EC 3.1.2.2]
* Fshr (105986826): follicle stimulating hormone receptor [K04247]
* Lhcgr (105986834): lutropin-choriogonadotropic hormone receptor [K04248]
* Prkacb (105987133): cAMP-dependent protein kinase catalytic subunit beta isoform X1 [K04345; EC 2.7.11.11]
* Prkaca (105999274): cAMP-dependent protein kinase catalytic subunit alpha [K04345; EC 2.7.11.11]
* Ins (105989171): insulin [K04526]
* Insr (105998714): insulin receptor [K04527; EC 2.7.10.1]
* Gnas (105991666): guanine nucleotide-binding protein G(s) subunit alpha isoform X1 [K04632]
* 105991667: neuroendocrine secretory protein 55-like [K04632]
* Igf1r (105982453): insulin-like growth factor 1 receptor [K05087; EC 2.7.10.1]
* Fshb (105988102): follitropin subunit beta [K05250]
* Igf1 (105988510): insulin-like growth factor I isoform X1 [K05459]
* Bmp15 (105997861): bone morphogenetic protein 15 [K05498]
* 105982352: cytochrome P450 1A1 [K07408; EC 1.14.14.1]
* 105986861: cytochrome P450 1B1 [K07410; EC 1.14.14.1]
* 105989978: cytochrome P450 2J2-like [K07418; EC 1.14.14.1, 1.14.14.73, 1.14.14.74, 1.14.14.75]
* 105990009: cytochrome P450 2J2 [K07418; EC 1.14.14.1, 1.14.14.73, 1.14.14.74, 1.14.14.75]
* 105981070: aromatase [K07434; EC 1.14.14.14]
* Adcy1 (105998287): adenylate cyclase type 1 [K08041; EC 4.6.1.1]
* Adcy2 (105983849): adenylate cyclase type 2 [K08042; EC 4.6.1.1]
* Adcy3 (105983683): adenylate cyclase type 3 isoform X1 [K08043; EC 4.6.1.1]
* Adcy4 (105992475): adenylate cyclase type 4 [K08044; EC 4.6.1.1]
* Adcy5 (105987907): adenylate cyclase type 5 [K08045; EC 4.6.1.1]
* Adcy6 (105987548): adenylate cyclase type 6 [K08046; EC 4.6.1.1]
* Adcy7 (105994440): adenylate cyclase type 7 isoform X1 [K08047; EC 4.6.1.1]
* Adcy8 (105992323): adenylate cyclase type 8 isoform X1 [K08048; EC 4.6.1.1]
* Adcy9 (105981874): adenylate cyclase type 9 [K08049; EC 4.6.1.1]
* Lhb (105994145): lutropin subunit beta [K08521]
* Cga (105998206): glycoprotein hormones alpha chain [K08522]
* Ptgs2 (105989626): prostaglandin G/H synthase 2 [K11987; EC 1.14.99.1]
* Ldlr (105999060): low-density lipoprotein receptor [K12473]
* Hsd17b2 (105983081): estradiol 17-beta-dehydrogenase 2 [K13368; EC 1.1.1.62, 1.1.1.239]
* Hsd17b7 (105989680): 3-keto-steroid reductase isoform X1 [K13373; EC 1.1.1.62, 1.1.1.270]
* Scarb1 (105990715): scavenger receptor class B, member 1 [K13885]
* Pla2g4e (105980999): cytosolic phospholipase A2 epsilon [K16342; EC 3.1.1.4]
* Pla2g4d (105981078): cytosolic phospholipase A2 delta [K16342; EC 3.1.1.4]
* 105981182: cytosolic phospholipase A2 beta-like [K16342; EC 3.1.1.4]
* Pla2g4a (105989682): cytosolic phospholipase A2 [K16342; EC 3.1.1.4]
* Pla2g4c (106000934): cytosolic phospholipase A2 gamma [K16342; EC 3.1.1.4]
* Bmp6 (105985913): bone morphogenetic protein 6 [K16620]
* Star (105992342): steroidogenic acute regulatory protein, mitochondrial [K16931]

The pathway described above: Ovarian steroidogenesis - Dipodomys ordii (Ord's kangaroo rat)
KEGG pathway dord04913
Class: Organismal Systems > Endocrine system
